Sec pathway in Oceanirhabdus W0125-5

Genome GCF_027938815.1 (Clostridia); 7 of 9 orthologous groups present.

- SecA, Preprotein translocase subunit SecA (COG0653): OW730_RS02715 (WP_271227559.1, 164 aa), OW730_RS07030 (WP_271228347.1, 833 aa)
- SecE, Preprotein translocase subunit SecE (COG0690): OW730_RS04255 (WP_271227826.1, 76 aa)
- SecG, Protein translocase subunit SecG (COG1314): OW730_RS08665 (WP_271228650.1, 77 aa)
- SecY, Preprotein translocase subunit SecY (COG0201): OW730_RS04425 (WP_271227858.1, 424 aa)
- Srp, Signal recognition particle GTPase Srp/Ffh (COG0541): OW730_RS13995 (WP_271224676.1, 453 aa)
- FtsY, Signal recognition particle GTPase FtsY (COG0552): OW730_RS13985 (WP_271224674.1, 303 aa)
- YidC, Membrane protein insertase Oxa1/YidC/SpoIIIJ (COG0706): OW730_RS02130 (WP_271227459.1, 220 aa), OW730_RS19220 (WP_271225663.1, 218 aa)
Not found in this genome: SecB (COG1952), Oxa1 (COG1422)
